A KEGG organism pathway
Organism: Mycolicibacterium tokaiense (Prokaryotes > Bacteria > Actinomycetota > Mycolicibacterium)
The steps and any description are KEGG's general ones. This genome's genes are matched to them by orthology.

[Reaction sequence 1]
1) 3-Phospho-D-glycerate => 3-Phosphonooxypyruvate. 3-Phospho-D-glycerate + NAD+ <=> 3-Phosphonooxypyruvate + NADH + H+ (R01513, EC 1.1.1.95). Catalysed by D-3-phosphoglycerate dehydrogenase / 2-oxoglutarate reductase: serA_3 (MTOK_39470).
2) 3-Phosphonooxypyruvate => O-Phospho-L-serine. O-Phospho-L-serine + 2-Oxoglutarate <=> 3-Phosphonooxypyruvate + L-Glutamate (R04173, EC 2.6.1.52). Catalysed by phosphoserine aminotransferase: serC (MTOK_26090).
3) O-Phospho-L-serine => L-Serine. O-Phospho-L-serine + H2O <=> L-Serine + Orthophosphate (R00582, EC 3.1.3.3). Catalysed by phosphoserine phosphatase: serB (MTOK_38830).

[Reaction sequence 2]
1) 5-Amino-6-(1-D-ribitylamino)uracil => 5-Amino-5-(4-hydroxybenzyl)-6-(D-ribitylimino)-5,6-dihydrouracil. 5-Amino-6-(1-D-ribitylamino)uracil + L-Tyrosine + S-Adenosyl-L-methionine <=> 5-Amino-5-(4-hydroxybenzyl)-6-(D-ribitylimino)-5,6-dihydrouracil + Iminoglycine + L-Methionine + 5'-Deoxyadenosine (R12161, EC 2.5.1.147). Catalysed by FO synthase: MTOK_03550, fbiC (MTOK_55600).
2) 5-Amino-5-(4-hydroxybenzyl)-6-(D-ribitylimino)-5,6-dihydrouracil => 7,8-Didemethyl-8-hydroxy-5-deazariboflavin. 5-Amino-5-(4-hydroxybenzyl)-6-(D-ribitylimino)-5,6-dihydrouracil + S-Adenosyl-L-methionine <=> 7,8-Didemethyl-8-hydroxy-5-deazariboflavin + Ammonia + L-Methionine + 5'-Deoxyadenosine (R12162, EC 4.3.1.32). Catalysed by FO synthase: MTOK_03550, fbiC.
3) New starting compound: (2S)-2-Phospholactate => (2S)-Lactyl-2-diphospho-5'-guanosine. (2S)-2-Phospholactate + GTP <=> (2S)-Lactyl-2-diphospho-5'-guanosine + Diphosphate (R09397, EC 2.7.7.68). Catalysed by 2-phospho-L-lactate/phosphoenolpyruvate guanylyltransferase: cofC (MTOK_39600).
4) (2S)-Lactyl-2-diphospho-5'-guanosine + 7,8-Didemethyl-8-hydroxy-5-deazariboflavin => Coenzyme F420-0. 7,8-Didemethyl-8-hydroxy-5-deazariboflavin + (2S)-Lactyl-2-diphospho-5'-guanosine <=> Coenzyme F420-0 + GMP (R09398, EC 2.7.8.28). Catalysed by LPPG:FO 2-phospho-L-lactate transferase: cofD (MTOK_35140).
5) Coenzyme F420-0 => Coenzyme F420-1. Coenzyme F420-0 + GTP + L-Glutamate <=> Coenzyme F420-1 + GDP + Orthophosphate (R09399, EC 6.3.2.31). Catalysed by dehydro coenzyme F420 reductase / coenzyme F420-0:L-glutamate ligase / coenzyme F420-1:gamma-L-glutamate ligase: fbiB (MTOK_35130).
6) Coenzyme F420-1 => Coenzyme F420. Coenzyme F420-1 + GTP + L-Glutamate <=> Coenzyme F420 + GDP + Orthophosphate (R09400, EC 6.3.2.34). Catalysed by dehydro coenzyme F420 reductase / coenzyme F420-0:L-glutamate ligase / coenzyme F420-1:gamma-L-glutamate ligase: fbiB.

[Reaction sequence 3 (genes listed for only part of it)]
1) D-Ribulose 5-phosphate + Formaldehyde => D-arabino-Hex-3-ulose 6-phosphate. Reaction R05338. No gene is listed for this step.
2) D-arabino-Hex-3-ulose 6-phosphate <=> D-Fructose 6-phosphate (R05339, EC 5.3.1.27). Catalysed by 6-phospho-3-hexuloisomerase: MTOK_48640.
3) D-Fructose 6-phosphate => D-Fructose 1,6-bisphosphate. ATP + D-Fructose 6-phosphate <=> ADP + D-Fructose 1,6-bisphosphate (R00756, EC 2.7.1.11). Catalysed by 6-phosphofructokinase 2: pfkB (MTOK_50520); ATP-dependent phosphofructokinase / diphosphate-dependent phosphofructokinase: pfkA (MTOK_39330).
4) D-Fructose 1,6-bisphosphate <=> D-Glyceraldehyde 3-phosphate. D-Fructose 1,6-bisphosphate <=> Glycerone phosphate + D-Glyceraldehyde 3-phosphate (R01068, EC 4.1.2.13). Catalysed by fructose-bisphosphate aldolase, class II: fbaA (MTOK_07880), MTOK_53690.

[Further reactions]
Glycine => L-Serine. 5,10-Methylenetetrahydrofolate + Glycine + H2O <=> Tetrahydrofolate + L-Serine (R00945, EC 2.1.2.1). Catalysed by glycine hydroxymethyltransferase: glyA (MTOK_05280).
2-Phospho-D-glycerate <=> Phosphoenolpyruvate. 2-Phospho-D-glycerate <=> Phosphoenolpyruvate + H2O (R00658, EC 4.2.1.11). Catalysed by enolase 1/2/3: eno (MTOK_06680).
Phosphoenolpyruvate => Oxaloacetate. Orthophosphate + Oxaloacetate <=> H2O + Phosphoenolpyruvate + CO2 (R00345, EC 4.1.1.31). Catalysed by phosphoenolpyruvate carboxylase: ppc (MTOK_44270).
Oxaloacetate => (S)-Malate. (S)-Malate + NAD+ <=> Oxaloacetate + NADH + H+ (R00342, EC 1.1.1.37). Catalysed by malate dehydrogenase: mdh (MTOK_34900).
5,10-Methylenetetrahydromethanopterin => 5-Methyl-5,6,7,8-tetrahydromethanopterin. 5,10-Methylenetetrahydromethanopterin + Reduced coenzyme F420 <=> 5-Methyl-5,6,7,8-tetrahydromethanopterin + Coenzyme F420 (R04464, EC 1.5.98.2). Catalysed by 5,10-methylenetetrahydromethanopterin reductase: MTOK_12730, MTOK_26490, MTOK_30960.
Acetate <=> Acetyl phosphate. ATP + Acetate <=> ADP + Acetyl phosphate (R00315, EC 2.7.2.1). Catalysed by acetate kinase: ackA (MTOK_07420).
Acetyl phosphate <=> Acetyl-CoA. Acetyl-CoA + Orthophosphate <=> CoA + Acetyl phosphate (R00230, EC 2.3.1.8). Catalysed by phosphate acetyltransferase: pta (MTOK_07430).
Acetate <=> Acetyl-CoA. ATP + Acetate + CoA <=> AMP + Diphosphate + Acetyl-CoA (R00235, EC 6.2.1.1). Catalysed by acetyl-CoA synthetase: MTOK_20790, MTOK_26430.
(2R)-3-Sulfolactate => 3-Sulfopyruvate. (2R)-3-Sulfolactate + NAD+ <=> 3-Sulfopyruvate + NADH + H+ (R07136, EC 1.1.1.337, 1.1.1.37). Catalysed by malate dehydrogenase: mdh; L-2-hydroxycarboxylate dehydrogenase (NAD+): MTOK_02180.
D-Fructose 1,6-bisphosphate => D-Fructose 6-phosphate. D-Fructose 1,6-bisphosphate + H2O <=> D-Fructose 6-phosphate + Orthophosphate (R00762, EC 3.1.3.11). Catalysed by fructose-1,6-bisphosphatase II: glpX (MTOK_05210).
L-Serine => 5,10-Methylenetetrahydromethanopterin. L-Serine + 5,6,7,8-Tetrahydromethanopterin <=> 5,10-Methylenetetrahydromethanopterin + Glycine + H2O (R09099, EC 2.1.2.1). Catalysed by glycine hydroxymethyltransferase: glyA.
2-Phospho-D-glycerate <=> 3-Phospho-D-glycerate (R01518, EC 5.4.2.11). Catalysed by 2,3-bisphosphoglycerate-dependent phosphoglycerate mutase: gpmA (MTOK_29510).
Phosphoenolpyruvate => Enolpyruvoyl-2-diphospho-5'-guanosine. Phosphoenolpyruvate + GTP <=> Enolpyruvoyl-2-diphospho-5'-guanosine + Diphosphate (R12646, EC 2.7.7.105). Catalysed by 2-phospho-L-lactate/phosphoenolpyruvate guanylyltransferase: cofC.
Enolpyruvoyl-2-diphospho-5'-guanosine + 7,8-Didemethyl-8-hydroxy-5-deazariboflavin => Dehydro coenzyme F420-0. Enolpyruvoyl-2-diphospho-5'-guanosine + 7,8-Didemethyl-8-hydroxy-5-deazariboflavin <=> GMP + Dehydro coenzyme F420-0 (R12648, EC 2.7.8.28). Catalysed by LPPG:FO 2-phospho-L-lactate transferase: cofD.
Dehydro coenzyme F420-0 => Coenzyme F420-0. Coenzyme F420-0 + FMN <=> Dehydro coenzyme F420-0 + Reduced FMN (R12720, EC 1.3.8.17). Catalysed by dehydro coenzyme F420 reductase / coenzyme F420-0:L-glutamate ligase / coenzyme F420-1:gamma-L-glutamate ligase: fbiB.
Pyruvate => Phosphoenolpyruvate. ATP + Pyruvate + H2O <=> AMP + Phosphoenolpyruvate + Orthophosphate (R00199, EC 2.7.9.2). Catalysed by pyruvate, water dikinase: MTOK_50450.
Formaldehyde => Formate + Methanol. 2 Formaldehyde + H2O <=> Formate + Methanol (R00614, EC 1.2.98.1). Catalysed by formaldehyde dismutase / methanol dehydrogenase: MTOK_19990.
S-(Hydroxymethyl)glutathione => S-Formylglutathione. S-(Hydroxymethyl)glutathione + NAD+ <=> S-Formylglutathione + NADH + H+ (R06983, EC 1.1.1.284). Catalysed by S-(hydroxymethyl)glutathione dehydrogenase / alcohol dehydrogenase: MTOK_23530.
Methylamine => N-Methyl-L-glutamate. Methylamine + L-Glutamate <=> Ammonia + N-Methyl-L-glutamate (R01586, EC 2.1.1.21). Catalysed by methylamine---glutamate N-methyltransferase subunit A: MTOK_59990; methylamine---glutamate N-methyltransferase subunit B: MTOK_59980; methylamine---glutamate N-methyltransferase subunit C: MTOK_59970.
Trimethylamine => Trimethylamine N-oxide. Trimethylamine + NADPH + H+ + Oxygen <=> Trimethylamine N-oxide + NADP+ + H2O (R05623, EC 1.14.13.148). Catalysed by trimethylamine monooxygenase: MTOK_34480.
Trimethylamine N-oxide => Dimethylamine. Trimethylamine N-oxide <=> Dimethylamine + Formaldehyde (R02512, EC 4.1.2.32). Catalysed by trimethylamine-oxide aldolase: MTOK_34470.

Name of this pathway: Methane metabolism - Mycolicibacterium tokaiense
KEGG pathway mty00680
Class: Metabolism > Energy metabolism

[Modules complete in this genome]
Serine biosynthesis, glycerate-3P => serine (M00020)
